Organism: Solidesulfovibrio aerotolerans. Proteins placed by automatic annotation (unreviewed entries).

Sub-pathway: N(1)-(5-phospho-D-ribosyl)glycinamide from 5-phospho-alpha-D-ribose 1-diphosphate
Step 1 of 2: amidophosphoribosyltransferase (EC 2.4.2.14). Genes: purF (GTA51_03155, A0A7C9NHY5)
  5-phospho-beta-D-ribosylamine + L-glutamate + diphosphate = 5-phospho-alpha-D-ribose 1-diphosphate + L-glutamine + H2O [RHEA:14905]
Step 2 of 2: phosphoribosylamine--glycine ligase (EC 6.3.4.13). Genes: purD (GTA51_02760, A0A7C9IT70)
  5-phospho-beta-D-ribosylamine + glycine + ATP = N(1)-(5-phospho-beta-D-ribosyl)glycinamide + ADP + phosphate + H(+) [RHEA:17453]

Sub-pathway: N(2)-formyl-N(1)-(5-phospho-D-ribosyl)glycinamide from N(1)-(5-phospho-D-ribosyl)glycinamide (10-formyl THF route)
Step 1 of 1: phosphoribosylglycinamide formyltransferase 1 (EC 2.1.2.2). Genes: purN (GTA51_11080, A0A7C9MJ43)
  N(1)-(5-phospho-beta-D-ribosyl)glycinamide + (6R)-10-formyltetrahydrofolate = N(2)-formyl-N(1)-(5-phospho-beta-D-ribosyl)glycinamide + (6S)-5,6,7,8-tetrahydrofolate + H(+) [RHEA:15053]

Sub-pathway: N(2)-formyl-N(1)-(5-phospho-D-ribosyl)glycinamide from N(1)-(5-phospho-D-ribosyl)glycinamide (formate route)
Step 1 of 1: phosphoribosylglycinamide formyltransferase 2 (EC 6.3.1.21). Genes: purT (GTA51_10940, A0A7C9IUH6)
  N(1)-(5-phospho-beta-D-ribosyl)glycinamide + formate + ATP = N(2)-formyl-N(1)-(5-phospho-beta-D-ribosyl)glycinamide + ADP + phosphate + H(+) [RHEA:24829]

Sub-pathway: 5-amino-1-(5-phospho-D-ribosyl)imidazole from N(2)-formyl-N(1)-(5-phospho-D-ribosyl)glycinamide
Step 1 of 2: phosphoribosylformylglycinamidine synthase (EC 6.3.5.3). Genes: purL (GTA51_06895, A0A7C9IUN6)
  N(2)-formyl-N(1)-(5-phospho-beta-D-ribosyl)glycinamide + L-glutamine + ATP + H2O = 2-formamido-N(1)-(5-O-phospho-beta-D-ribosyl)acetamidine + L-glutamate + ADP + phosphate + H(+) [RHEA:17129]
Step 2 of 2: phosphoribosylformylglycinamidine cyclo-ligase (EC 6.3.3.1). Genes: purM (GTA51_19550, A0A7C9MXF8)
  2-formamido-N(1)-(5-O-phospho-beta-D-ribosyl)acetamidine + ATP = 5-amino-1-(5-phospho-beta-D-ribosyl)imidazole + ADP + phosphate + H(+) [RHEA:23032]

Sub-pathway: 5-amino-1-(5-phospho-D-ribosyl)imidazole-4-carboxylate from 5-amino-1-(5-phospho-D-ribosyl)imidazole (N5-CAIR route)
Step 2 of 2: 5-(carboxyamino)imidazole ribonucleotide mutase (EC 5.4.99.18). Genes: purE (GTA51_02765, A0A7C9IJG6)
  5-carboxyamino-1-(5-phospho-D-ribosyl)imidazole + H(+) = 5-amino-1-(5-phospho-D-ribosyl)imidazole-4-carboxylate [RHEA:13193]

Sub-pathway: 5-amino-1-(5-phospho-D-ribosyl)imidazole-4-carboxamide from 5-amino-1-(5-phospho-D-ribosyl)imidazole-4-carboxylate
Step 1 of 2: phosphoribosylaminoimidazolesuccinocarboxamide synthase (EC 6.3.2.6). Genes: purC (GTA51_03300, A0A7C9IJE6)
  5-amino-1-(5-phospho-D-ribosyl)imidazole-4-carboxylate + L-aspartate + ATP = (2S)-2-[5-amino-1-(5-phospho-beta-D-ribosyl)imidazole-4-carboxamido]succinate + ADP + phosphate + 2 H(+) [RHEA:22628]
Step 2 of 2: adenylosuccinate lyase (EC 4.3.2.2). Genes: GTA51_06250 (A0A7C9MZY6)
  (2S)-2-[5-amino-1-(5-phospho-beta-D-ribosyl)imidazole-4-carboxamido]succinate = 5-amino-1-(5-phospho-beta-D-ribosyl)imidazole-4-carboxamide + fumarate [RHEA:23920]
  N(6)-(1,2-dicarboxyethyl)-AMP = fumarate + AMP [RHEA:16853]

Sub-pathway: formate from 10-formyl-5,6,7,8-tetrahydrofolate
Step 1 of 1: formyltetrahydrofolate deformylase (EC 3.5.1.10). Genes: purU (GTA51_00670, A0A7C9MZJ7)
  (6R)-10-formyltetrahydrofolate + H2O = (6S)-5,6,7,8-tetrahydrofolate + formate + H(+) [RHEA:19833]

Pathway: IMP biosynthesis via de novo pathway (purine metabolism) in Solidesulfovibrio aerotolerans.
